One subsystem of EMBL GEMs Alkalibacterium pelagium DSM 19183, a genome-scale metabolic model of Alkalibacterium pelagium DSM 19183: 11 reactions and 10 genes.
The model file names no subsystems; reactions are grouped by the subsystem or pathway that their identifiers have in BiGG, VMH, KEGG or MetaCyc, so a group may be only a fragment of its pathway.

1. Allantoate amidinohydrolase  reversible, EC 3.5.3.4
   Allantoate + H2O ⇌ (-)-Ureidoglycolate + Urea  (cytosol)

2. Phosphoribosylpyrophosphate synthetase, EC 2.7.6.1
   ATP + Alpha-D-Ribose 5-phosphate ⇌ AMP + H+ + 5-Phospho-alpha-D-ribose 1-diphosphate  (cytosol)
   Genes: WP_091482717.1

3. ATP phosphoribosyltransferase, EC 2.4.2.17
   ATP + 5-Phospho-alpha-D-ribose 1-diphosphate → Diphosphate + 1-(5-Phosphoribosyl)-ATP  (cytosol)
   Genes: WP_091478527.1

4. Phosphoribosyl-ATP pyrophosphatase, EC 3.6.1.31
   H2O + 1-(5-Phosphoribosyl)-ATP → H+ + Diphosphate + 1-(5-Phosphoribosyl)-AMP  (cytosol)
   Genes: WP_091478515.1

5. Phosphoribosyl-AMP cyclohydrolase, EC 3.5.4.19
   H2O + 1-(5-Phosphoribosyl)-AMP → 1-(5-Phosphoribosyl)-5-[(5-phosphoribosylamino)methylideneamino]imidazole-4-carboxamide  (cytosol)
   Genes: WP_091478515.1

6. 1-(5-phosphoribosyl)-5-[(5-phosphoribosylamino)methylideneamino)imidazole-4-carboxamide isomerase, EC 5.3.1.16
   1-(5-Phosphoribosyl)-5-[(5-phosphoribosylamino)methylideneamino]imidazole-4-carboxamide ⇌ 5-[(5-phospho-1-deoxyribulos-1-ylamino)methylideneamino]-1-(5-phosphoribosyl)imidazole-4-carboxamide  (cytosol)
   Genes: WP_091478518.1

7. Imidazole-glycerol-3-phosphate synthase, EC 4.1.3.-
   L-Glutamine + 5-[(5-phospho-1-deoxyribulos-1-ylamino)methylideneamino]-1-(5-phosphoribosyl)imidazole-4-carboxamide → 5-Amino-1-(5-Phospho-D-ribosyl)imidazole-4-carboxamide + D-erythro-1-(Imidazol-4-yl)glycerol 3-phosphate + L-Glutamate + H+  (cytosol)
   Genes: WP_091478517.1 and WP_091478520.1

8. Imidazoleglycerol-phosphate dehydratase, EC 4.2.1.19
   D-erythro-1-(Imidazol-4-yl)glycerol 3-phosphate → H2O + 3-(Imidazol-4-yl)-2-oxopropyl phosphate  (cytosol)
   Genes: WP_091478522.1

9. Histidinol-phosphate transaminase, EC 2.6.1.9
   L-Glutamate + 3-(Imidazol-4-yl)-2-oxopropyl phosphate → 2-Oxoglutarate + L-Histidinol phosphate  (cytosol)
   Genes: WP_091478523.1

10. Histidinol-phosphatase, EC 3.1.3.15
   H2O + L-Histidinol phosphate → L-Histidinol + Phosphate  (cytosol)
   Genes: WP_091478530.1

11. Histidinol dehydrogenase, EC 1.1.1.23
   H2O + L-Histidinol + 2 NAD+ → 3 H+ + L-Histidine + 2 NADH  (cytosol)
   Genes: WP_091478525.1

Genes: WP_091478527.1, WP_091478525.1, WP_091478530.1, WP_091478523.1, WP_091478517.1, WP_091478520.1, WP_091478522.1, WP_091478515.1, WP_091478518.1, WP_091482717.1

Subsystem: Histidine metabolism